EMBL GEMs Maribius pelagius DSM 26893: Central Metabolism
Organism: Maribius pelagius DSM 26893
5 reactions and 7 genes.
The model file names no subsystems; reactions are grouped by the subsystem or pathway that their identifiers have in BiGG, VMH, KEGG or MetaCyc, so a group may be only a fragment of its pathway.

- Flavin adenine dinucleotide oxidized + Glycerol 3-phosphate → Dihydroxyacetone phosphate + Flavin adenine dinucleotide reduced in the cytosol. Glycerol-3-phosphate dehydrogenase (FAD) (EC 1.1.99.5), encoded by WP_073129077.1.
- H+ + Nicotinamide adenine dinucleotide phosphate - reduced + Succinic semialdehyde ⇌ Gamma-hydroxybutyrate + Nicotinamide adenine dinucleotide phosphate in the cytosol. Gamma-hydroxybutyrate dehydrogenase (NADPH) (EC 1.1.1.-, 1.1.1.), encoded by WP_091845192.1.
- Myo-Inositol + Nicotinamide adenine dinucleotide → H+ + Nicotinamide adenine dinucleotide - reduced + 2-Inosose in the cytosol. Inositol 2-dehydrogenase (EC 1.1.1.18), encoded by WP_091843265.1 or WP_091846401.1.
- Acetoacetate + Succinyl-CoA → Acetoacetyl-CoA + Succinate in the cytosol. 3-oxoacid CoA-transferase (Succinyl-CoA: acetoacetate) (EC 2.8.3.5), encoded by WP_091846040.1 or (WP_091846040.1 and WP_091846041.1).
- ATP + Phosphate + Pyruvate → AMP + H+ + Phosphoenolpyruvate + Diphosphate in the cytosol. Pyruvate,phosphate dikinase. (EC 2.7.9.1), encoded by WP_091846375.1.